Organism: Macaca mulatta

Ligands in cell-cell communication lists:
1. S100A8: listed by ConnectomeDB2025; inferred from the human pair; PMID 27388991

Receptor: NPTN